MapMan bin: 7 > 5 > 6
Species: Solanum tuberosum
Database: MapMan bin assignment (Mercator4 v7, UniTato)
Identifier: 7.5.6
Parent bin: Coenzyme metabolism > tetrahydrofolate metabolism

Genes assigned to this bin (2):
- Soltu.DM.04G011640
- Soltu.DM.05G022950
